# Biosynthesis of various plant secondary metabolites - Chromobacterium subtsugae
KEGG pathway csut00999
Organism: Chromobacterium subtsugae (Prokaryotes > Bacteria > Betaproteobacteria > Chromobacterium)
Genes are placed on KEGG's reference pathway by orthology. The organism may not use every step.
Only part of this genome's gene assignments is listed here.
Class: Metabolism > Biosynthesis of other secondary metabolites

[Reactions]
* L-Methionine => S-Adenosyl-L-methionine. Orthophosphate + Diphosphate + S-Adenosyl-L-methionine <=> ATP + L-Methionine + H2O (R00177, EC 2.5.1.6). Catalysed by S-adenosylmethionine synthetase: metK (U6115_19910).
* 3-Dehydroshikimate => 3,5-Dehydroshikimate. 3-Dehydroshikimate + NADP+ <=> 3,5-Dehydroshikimate + NADPH + H+ (R12885, EC 1.1.1.25). Catalysed by shikimate dehydrogenase: aroE (U6115_06415).
